tRNA modification in Jinshanibacter zhutongyuii CF-458

Genome GCF_004295645.1 (Gammaproteobacteria); 44 of 67 orthologous groups present.

- DusA, tRNA-dihydrouridine synthase (COG0042; EC 1.3.1.91): EKN56_RS09955 (WP_130591639.1, 310 aa), EKN56_RS16425 (WP_130592774.1, 335 aa), EKN56_RS16595 (WP_130592809.1, 332 aa)
- MiaA, tRNA A37 N6-isopentenylltransferase MiaA (COG0324; EC 2.5.1.75): EKN56_RS01625 (WP_130590213.1, 308 aa)
- MiaB, tRNA A37 methylthiotransferase MiaB (COG0621; EC 2.8.4.3): EKN56_RS08915 (WP_130591454.1, 444 aa), EKN56_RS10875 (WP_130591800.1, 475 aa)
- TsaB, tRNA A37 threonylcarbamoyladenosine modification protein TsaB (COG1214): EKN56_RS08825 (WP_130591437.1, 233 aa)
- TsaC, tRNA A37 threonylcarbamoyladenosine synthetase subunit TsaC/SUA5/YrdC (COG0009; EC 2.7.7.87): EKN56_RS07010 (WP_130591118.1, 206 aa), EKN56_RS18385 (WP_130593126.1, 185 aa)
- TsaD, tRNA A37 threonylcarbamoyltransferase TsaD (COG0533; EC 2.3.1.234): EKN56_RS15550 (WP_130593734.1, 338 aa)
- TsaE, tRNA A37 threonylcarbamoyladenosine biosynthesis protein TsaE (COG0802): EKN56_RS01610 (WP_130590210.1, 162 aa)
- TcdA, tRNA A37 threonylcarbamoyladenosine dehydratase (COG1179): EKN56_RS03925 (WP_130590610.1, 268 aa)
- Bud32, tRNA A37 threonylcarbamoyltransferase component Bud32 (COG3642): EKN56_RS20635 (WP_246019912.1, 258 aa)
- TrmB, tRNA G46 N7-methylase TrmB (COG0220; EC 2.1.1.33): EKN56_RS02680 (WP_130590395.1, 239 aa)
- TrmD, tRNA G37 N-methylase TrmD (COG0336; EC 2.1.1.228): EKN56_RS16770 (WP_130592854.1, 248 aa)
- MnmA, tRNA U34 2-thiouridine synthase MnmA/TrmU, contains the PP-loop ATPase domain (COG0482; EC 2.8.1.13): EKN56_RS06825 (WP_130591083.1, 367 aa)
- MnmC, tRNA U34 5-methylaminomethyl-2-thiouridine-forming methyltransferase MnmC (COG4121; EC 2.1.1.61): EKN56_RS11630 (WP_130591930.1, 673 aa)
- MnmE, tRNA U34 5-carboxymethylaminomethyl modifying GTPase MnmE/TrmE (COG0486): EKN56_RS20780 (WP_130593536.1, 454 aa)
- MnmG, tRNA U34 5-carboxymethylaminomethyl modifying enzyme MnmG/GidA (COG0445): EKN56_RS20430 (WP_130593475.1, 629 aa)
- PcnB, tRNA nucleotidyltransferase/poly(A) polymerase (COG0617; EC 2.7.7.72): EKN56_RS15530 (WP_130592623.1, 410 aa), EKN56_RS17370 (WP_130592959.1, 462 aa)
- QueA, S-adenosylmethionine:tRNA-ribosyltransferase-isomerase (queuine synthetase) (COG0809; EC 2.4.99.17): EKN56_RS04440 (WP_130590697.1, 358 aa)
- QueC, 7-cyano-7-deazaguanine synthase (queuosine biosynthesis) (COG0603; EC 6.3.4.20): EKN56_RS06200 (WP_130591004.1, 229 aa)
- QueD, 6-pyruvoyl-tetrahydropterin synthase (COG0720; EC 4.1.2.50): EKN56_RS12315 (WP_210405353.1, 121 aa)
- QueE, 7-carboxy-7-deazaguanine synthase NrdG/QueE (COG0602; EC:4.3.99.3): EKN56_RS02300 (WP_130590325.1, 154 aa), EKN56_RS12320 (WP_130592046.1, 223 aa), EKN56_RS20615 (WP_130593509.1, 209 aa)
- QueFC, NADPH-dependent 7-cyano-7-deazaguanine reductase QueF, C-terminal domain (COG0780; EC 1.7.1.13): EKN56_RS03975 (WP_130590620.1, 284 aa)
- QueG, Epoxyqueuosine reductase QueG (queuosine biosynthesis) (COG1600; EC 1.17.99.6): EKN56_RS01600 (WP_130590208.1, 379 aa)
- Gcd14, tRNA A58 N-methylase Trm61 (COG2519; EC 2.1.1.220): EKN56_RS01135 (WP_246019919.1, 258 aa)
- SelU, tRNA 2-selenouridine synthase SelU, contains rhodanese domain (COG2603; EC 2.5.1.-): EKN56_RS04865 (WP_130590775.1, 364 aa)
- SpoU, tRNA G18 (ribose-2'-O)-methylase SpoU (COG0566; EC 2.1.1.34): EKN56_RS00440 (WP_130590014.1, 235 aa), EKN56_RS01680 (WP_130590224.1, 244 aa), EKN56_RS17790 (WP_130593033.1, 347 aa)
- TadA, tRNA(Arg) A34 adenosine deaminase TadA (COG0590; EC 3.5.4.33): EKN56_RS17765 (WP_130593770.1, 165 aa)
- RluF, tRNA(Tyr)-35 pseudouridylate synthase RluF (COG1187): EKN56_RS05495 (WP_130590887.1, 234 aa), EKN56_RS06835 (WP_130591085.1, 206 aa), EKN56_RS07015 (WP_130591119.1, 293 aa)
- Tgt, Queuine/archaeosine tRNA-ribosyltransferase (COG0343; EC 2.4.2.29): EKN56_RS04445 (WP_130590698.1, 374 aa)
- TilS, tRNA(Ile)-lysidine synthase TilS/MesJ or tRNA-C32 2-thiocytidine synthase TtcA (COG0037; EC 6.3.4.19;EC 2.8.1.-): EKN56_RS04160 (WP_130590655.1, 445 aa), EKN56_RS07435 (WP_130591194.1, 307 aa)
- TmcA, tRNA(Met) C34 N-acetyltransferase TmcA (COG1444; EC 2.3.1.193): EKN56_RS17160 (WP_130592925.1, 687 aa)
- Trm4, tRNA-C34 or C48 C5-methylase Trm4/Trm9 (COG0144; EC:2.1.1.229;EC 2.1.1.-): EKN56_RS18410 (WP_130593131.1, 429 aa)
- Trm7, tRNA-C32/G34 (ribose-2'-O)-methylase Trm7 (COG0293; EC 2.1.1.205): EKN56_RS01905 (WP_130590259.1, 209 aa)
- TrmA, tRNA/tmRNA/rRNA uracil-C5-methylase, TrmA/RlmC/RlmD family (COG2265; EC 2.1.1.35;EC 2.1.1.189;EC 2.1.1.190): EKN56_RS00785 (WP_130590078.1, 367 aa), EKN56_RS08945 (WP_130591460.1, 381 aa), EKN56_RS12345 (WP_130592051.1, 438 aa)
- TrmJ, tRNA-C32,U32 (ribose-2'-O)-methylase TrmJ or a related methyltransferase (COG0565; EC 2.1.1.200): EKN56_RS17685 (WP_130593016.1, 257 aa)
- Dcm, tRNA-C38 C5-methylase DNMT2/TRDMT1 (COG0270; EC 2.1.1.204): EKN56_RS13190 (WP_130592202.1, 473 aa)
- CmoM, tRNA-U34 5-carboxymethoxyuridine methylase CmoM (COG2227; EC:2.1.1.-): EKN56_RS05570 (WP_130590901.1, 238 aa), EKN56_RS09115 (WP_130591488.1, 280 aa)
- TapT, tRNA-U47 aminocarboxypropyltransferase TapT (COG1187; EC:2.5.1.25): EKN56_RS05495 (WP_130590887.1, 234 aa), EKN56_RS06835 (WP_130591085.1, 206 aa), EKN56_RS07015 (WP_130591119.1, 293 aa)
- TrmL, tRNA(Leu) C34 or U34 (ribose-2'-O)-methylase TrmL, contains SPOUT domain (COG0219; EC 2.1.1.207): EKN56_RS19370 (WP_130593286.1, 157 aa)
- TrmN6, tRNA1(Val) A37 N6-methylase TrmN6 (COG4123; EC 2.1.1.223): EKN56_RS12415 (WP_130592063.1, 248 aa)
- TrmO, tRNA (Thr-GGU) A37 N6-methylase (COG1720; EC 2.1.1.-): EKN56_RS04195 (WP_130590660.1, 235 aa)
- Trm14, tRNA-G6 N2-methylase Trm14 (COG0116; EC 2.1.1.256): EKN56_RS04935 (WP_130590789.1, 723 aa)
- TruA, tRNA-U38,U39,U40 pseudouridine synthase TruA (COG0101; EC 5.4.99.12): EKN56_RS06185 (WP_130591002.1, 271 aa)
- TruB, tRNA-U55 pseudouridine synthase TruB (COG0130; EC 5.4.99.25): EKN56_RS02130 (WP_130590297.1, 315 aa)
- TruD, tRNA(Glu) U13 pseudouridine synthase TruD (COG0585; EC 5.4.99.27): EKN56_RS12245 (WP_246019818.1, 346 aa)
Not found in this genome: MiaE (COG4445), Pcc1 (COG2892), Trm11 (COG1041), CCA1 (COG1746), Cgi121 (COG1617), Pus10 (COG1258), SEN2 (COG1676), Tan1 (COG1818), Thg1 (COG4021), TiaS (COG1571), TmcAL (COG1323), Trl1 (COG5324), Trm5 (COG2520), TrmFO (COG1206), CmoB (COG0500), TrmK (COG2384), TrmR (COG4122), TrmY (COG1901), Trm1 (COG1867), Trm10 (COG2419), Tyw1 (COG0731), Tyw3 (COG1590),  (COG2117)
